Oxidative phosphorylation in Vreelandella nanhaiensis

Class: Energy metabolism. Proteins placed by automatic annotation (unreviewed entries).

Member: cytochrome-c oxidase (EC 7.1.1.9). Genes: ctaD (ELY38_13565, A0A433KMG5)
  4 Fe(II)-[cytochrome c] + O2 + 8 H(+)(in) = 4 Fe(III)-[cytochrome c] + 2 H2O + 4 H(+)(out) [RHEA:11436]
